A KEGG organism pathway
Organism: Cycloclasticus sp. P1 (Prokaryotes > Bacteria > other Gammaproteobacteria > Cycloclasticus)
The steps and any description are KEGG's general ones. This genome's genes are matched to them by orthology.

Reaction sequence 1
1. IMP => Xanthosine 5'-phosphate. IMP + NAD+ + H2O <=> Xanthosine 5'-phosphate + NADH + H+ (R01130, EC 1.1.1.205). Catalysed by IMP dehydrogenase: guaB (Q91_0614).
2. Xanthosine 5'-phosphate => GMP. ATP + Xanthosine 5'-phosphate + Ammonia <=> AMP + Diphosphate + GMP (R01230, EC 6.3.5.2). Catalysed by GMP synthase (glutamine-hydrolysing): guaA (Q91_0615). Alternatively: ATP + Xanthosine 5'-phosphate + L-Glutamine + H2O <=> AMP + Diphosphate + GMP + L-Glutamate (R01231, EC 6.3.5.2). Catalysed by GMP synthase (glutamine-hydrolysing): guaA.
3. GMP <=> GDP. ATP + GMP <=> ADP + GDP (R00332, EC 2.7.4.8). Catalysed by guanylate kinase: gmk (Q91_1833).
4. GDP <=> GTP. ATP + GDP <=> ADP + GTP (R00330, EC 2.7.4.6). Catalysed by nucleoside-diphosphate kinase: ndk (Q91_0604).

Reaction sequence 2
1. IMP => N6-(1,2-Dicarboxyethyl)-AMP. GTP + IMP + L-Aspartate <=> GDP + Orthophosphate + N6-(1,2-Dicarboxyethyl)-AMP (R01135, EC 6.3.4.4). Catalysed by adenylosuccinate synthase: purA (Q91_1547).
2. N6-(1,2-Dicarboxyethyl)-AMP => AMP. N6-(1,2-Dicarboxyethyl)-AMP <=> Fumarate + AMP (R01083, EC 4.3.2.2). Catalysed by adenylosuccinate lyase: Q91_1171.
3. AMP <=> ADP. ATP + AMP <=> 2 ADP (R00127, EC 2.7.4.3). Catalysed by adenylate kinase: adk (Q91_1394).
4. ADP <=> ATP. ATP + NDP <=> ADP + Nucleoside triphosphate (R00331, EC 2.7.4.6). Catalysed by nucleoside-diphosphate kinase: ndk.

Reaction sequence 3
1. ADP => dADP. dADP + Thioredoxin disulfide + H2O <=> Thioredoxin + ADP (R02017, EC 1.17.4.1). Catalysed by ribonucleoside-diphosphate reductase alpha chain: Q91_0919, Q91_0895; ribonucleoside-diphosphate reductase beta chain: Q91_0918.
2. dADP <=> dATP. ATP + dADP <=> ADP + dATP (R01137, EC 2.7.4.6). Catalysed by nucleoside-diphosphate kinase: ndk.
3. New starting compound: GDP => dGDP. dGDP + Thioredoxin disulfide + H2O <=> GDP + Thioredoxin (R02019, EC 1.17.4.1). Catalysed by ribonucleoside-diphosphate reductase alpha chain: Q91_0919, Q91_0895; ribonucleoside-diphosphate reductase beta chain: Q91_0918.
4. dGDP <=> dGTP. ATP + dGDP <=> ADP + dGTP (R01857, EC 2.7.4.6). Catalysed by nucleoside-diphosphate kinase: ndk.
5. New starting compound: CDP => dCDP. dCDP + Thioredoxin disulfide + H2O <=> Thioredoxin + CDP (R02024, EC 1.17.4.1). Catalysed by ribonucleoside-diphosphate reductase alpha chain: Q91_0919, Q91_0895; ribonucleoside-diphosphate reductase beta chain: Q91_0918.
6. dCDP => dCTP. ATP + dCDP <=> ADP + dCTP (R02326, EC 2.7.4.6). Catalysed by nucleoside-diphosphate kinase: ndk.
7. New starting compound: UDP => dUDP. dUDP + Thioredoxin disulfide + H2O <=> Thioredoxin + UDP (R02018, EC 1.17.4.1). Catalysed by ribonucleoside-diphosphate reductase alpha chain: Q91_0919, Q91_0895; ribonucleoside-diphosphate reductase beta chain: Q91_0918.
8. dUDP => dUTP. ATP + dUDP <=> ADP + dUTP (R02331, EC 2.7.4.6). Catalysed by nucleoside-diphosphate kinase: ndk.

Reaction sequence 4 (genes listed for only part of it)
1. 5-Phospho-alpha-D-ribose 1-diphosphate + L-Glutamine => 5-Phosphoribosylamine. 5-Phosphoribosylamine + Diphosphate + L-Glutamate <=> L-Glutamine + 5-Phospho-alpha-D-ribose 1-diphosphate + H2O (R01072, EC 2.4.2.14). Catalysed by amidophosphoribosyltransferase: purF (Q91_1088).
2. 5-Phosphoribosylamine => 5'-Phosphoribosylglycinamide. ATP + 5-Phosphoribosylamine + Glycine <=> ADP + Orthophosphate + 5'-Phosphoribosylglycinamide (R04144, EC 6.3.4.13). Catalysed by phosphoribosylamine---glycine ligase: Q91_1860.
3. 5'-Phosphoribosylglycinamide => 5'-Phosphoribosyl-N-formylglycinamide. 10-Formyltetrahydrofolate + 5'-Phosphoribosylglycinamide <=> Tetrahydrofolate + 5'-Phosphoribosyl-N-formylglycinamide (R04325, EC 2.1.2.2). Catalysed by phosphoribosylglycinamide formyltransferase 1: purN (Q91_0161).
4. 5'-Phosphoribosyl-N-formylglycinamide => 2-(Formamido)-N1-(5'-phosphoribosyl)acetamidine. ATP + 5'-Phosphoribosyl-N-formylglycinamide + L-Glutamine + H2O <=> ADP + Orthophosphate + 2-(Formamido)-N1-(5'-phosphoribosyl)acetamidine + L-Glutamate (R04463, EC 6.3.5.3). Catalysed by phosphoribosylformylglycinamidine synthase: Q91_0440.
5. 2-(Formamido)-N1-(5'-phosphoribosyl)acetamidine => Aminoimidazole ribotide. ATP + 2-(Formamido)-N1-(5'-phosphoribosyl)acetamidine <=> ADP + Orthophosphate + Aminoimidazole ribotide (R04208, EC 6.3.3.1). Catalysed by phosphoribosylformylglycinamidine cyclo-ligase: purM (Q91_0162).
6. Aminoimidazole ribotide => 5-Carboxyamino-1-(5-phospho-D-ribosyl)imidazole. Reaction R07404. No gene is listed for this step.
7. 5-Carboxyamino-1-(5-phospho-D-ribosyl)imidazole <=> 1-(5-Phospho-D-ribosyl)-5-amino-4-imidazolecarboxylate (R07405, EC 5.4.99.18). Catalysed by 5-(carboxyamino)imidazole ribonucleotide mutase: Q91_2100.
8. 1-(5-Phospho-D-ribosyl)-5-amino-4-imidazolecarboxylate <=> 1-(5'-Phosphoribosyl)-5-amino-4-(N-succinocarboxamide)-imidazole. ATP + 1-(5-Phospho-D-ribosyl)-5-amino-4-imidazolecarboxylate + L-Aspartate <=> ADP + Orthophosphate + 1-(5'-Phosphoribosyl)-5-amino-4-(N-succinocarboxamide)-imidazole (R04591, EC 6.3.2.6). Catalysed by phosphoribosylaminoimidazole-succinocarboxamide synthase: Q91_2013.
9. 1-(5'-Phosphoribosyl)-5-amino-4-(N-succinocarboxamide)-imidazole <=> 1-(5'-Phosphoribosyl)-5-amino-4-imidazolecarboxamide. 1-(5'-Phosphoribosyl)-5-amino-4-(N-succinocarboxamide)-imidazole <=> Fumarate + 1-(5'-Phosphoribosyl)-5-amino-4-imidazolecarboxamide (R04559, EC 4.3.2.2). Catalysed by adenylosuccinate lyase: Q91_1171.
10. 1-(5'-Phosphoribosyl)-5-amino-4-imidazolecarboxamide => 1-(5'-Phosphoribosyl)-5-formamido-4-imidazolecarboxamide. 10-Formyltetrahydrofolate + 1-(5'-Phosphoribosyl)-5-amino-4-imidazolecarboxamide <=> Tetrahydrofolate + 1-(5'-Phosphoribosyl)-5-formamido-4-imidazolecarboxamide (R04560, EC 2.1.2.3). Catalysed by phosphoribosylaminoimidazolecarboxamide formyltransferase / IMP cyclohydrolase: Q91_1859.
11. 1-(5'-Phosphoribosyl)-5-formamido-4-imidazolecarboxamide <=> IMP. IMP + H2O <=> 1-(5'-Phosphoribosyl)-5-formamido-4-imidazolecarboxamide (R01127, EC 3.5.4.10). Catalysed by phosphoribosylaminoimidazolecarboxamide formyltransferase / IMP cyclohydrolase: Q91_1859.

Reaction sequence 5 (genes listed for only part of it)
1. AMP => IMP. Reaction R00181. No gene is listed for this step.
2. IMP => Inosine. IMP + H2O <=> Inosine + Orthophosphate (R01126, EC 3.1.3.5, 3.1.3.-). Catalysed by 5'-nucleotidase: Q91_1520; 5'/3'-nucleotidase: surE (Q91_1037); GMP/IMP 5'-nucleotidase: Q91_1864.
3. From the substrate of step 1: AMP => Adenosine. AMP + H2O <=> Adenosine + Orthophosphate (R00183, EC 3.1.3.5). Catalysed by 5'-nucleotidase: Q91_1520; 5'/3'-nucleotidase: surE.
4. Adenosine => Inosine. Adenosine + H2O <=> Inosine + Ammonia (R01560, EC 3.5.4.4). Catalysed by purine-nucleoside/S-methyl-5'-thioadenosine phosphorylase / adenosine deaminase: Q91_0301.
5. Inosine <=> Hypoxanthine. Inosine + Orthophosphate <=> Hypoxanthine + alpha-D-Ribose 1-phosphate (R01863, EC 2.4.2.1). Catalysed by purine-nucleoside/S-methyl-5'-thioadenosine phosphorylase / adenosine deaminase: Q91_0301; purine/pyrimidine-nucleoside phosphorylase: Q91_0741.
6. Hypoxanthine => Xanthine. Reaction R01768 or R01769. No gene is listed for this step.
7. Xanthine => Urate. Reaction R02103 or R02107. No gene is listed for this step.

Reaction sequence 6 (genes listed for only part of it)
1. GMP => Guanosine. GMP + H2O <=> Guanosine + Orthophosphate (R01227, EC 3.1.3.5, 3.1.3.-). Catalysed by 5'-nucleotidase: Q91_1520; 5'/3'-nucleotidase: surE; GMP/IMP 5'-nucleotidase: Q91_1864.
2. Guanosine <=> Guanine. Guanosine + Orthophosphate <=> Guanine + alpha-D-Ribose 1-phosphate (R02147, EC 2.4.2.1). Catalysed by purine-nucleoside/S-methyl-5'-thioadenosine phosphorylase / adenosine deaminase: Q91_0301; purine/pyrimidine-nucleoside phosphorylase: Q91_0741.
3. Guanine => Xanthine. Reaction R01676. No gene is listed for this step.
4. Xanthine => Urate. Reaction R02103 or R02107. No gene is listed for this step.

Further reactions
* D-Ribose 5-phosphate => 5-Phospho-alpha-D-ribose 1-diphosphate. ATP + D-Ribose 5-phosphate <=> AMP + 5-Phospho-alpha-D-ribose 1-diphosphate (R01049, EC 2.7.6.1). Catalysed by ribose-phosphate pyrophosphokinase: Q91_1732.
* Hypoxanthine => IMP. IMP + Diphosphate <=> Hypoxanthine + 5-Phospho-alpha-D-ribose 1-diphosphate (R01132, EC 2.4.2.8). Catalysed by hypoxanthine phosphoribosyltransferase: Q91_0833.
* dAMP <=> dADP. ATP + dAMP <=> ADP + dADP (R01547, EC 2.7.4.3). Catalysed by adenylate kinase: adk.
* dAMP <=> Deoxyadenosine. dAMP + H2O <=> Deoxyadenosine + Orthophosphate (R02088, EC 3.1.3.5). Catalysed by 5'-nucleotidase: Q91_1520; 5'/3'-nucleotidase: surE.
* Adenosine <=> AMP. ATP + Adenosine <=> ADP + AMP (R00185, EC 2.7.1.20). Catalysed by adenosine kinase: Q91_1951.
* Adenosine <=> Adenine. Adenosine + Orthophosphate <=> Adenine + alpha-D-Ribose 1-phosphate (R01561, EC 2.4.2.1). Catalysed by purine-nucleoside/S-methyl-5'-thioadenosine phosphorylase / adenosine deaminase: Q91_0301; purine/pyrimidine-nucleoside phosphorylase: Q91_0741.
* Xanthine => Xanthosine 5'-phosphate. Xanthosine 5'-phosphate + Diphosphate <=> Xanthine + 5-Phospho-alpha-D-ribose 1-diphosphate (R02142, EC 2.4.2.8). Catalysed by hypoxanthine phosphoribosyltransferase: Q91_0833.
* Xanthosine 5'-phosphate => Xanthosine. Xanthosine 5'-phosphate + H2O <=> Xanthosine + Orthophosphate (R02719, EC 3.1.3.5). Catalysed by 5'-nucleotidase: Q91_1520; 5'/3'-nucleotidase: surE.
* Xanthosine <=> Xanthine. Xanthosine + Orthophosphate <=> Xanthine + alpha-D-Ribose 1-phosphate (R02297, EC 2.4.2.1). Catalysed by purine/pyrimidine-nucleoside phosphorylase: Q91_0741.
* Urea => HCO3- + Ammonia. Urea + 2 H2O <=> HCO3- + 2 Ammonia (R13420, EC 3.5.1.5). Catalysed by urease subunit alpha: ureC (Q91_0014); urease subunit beta: ureB (Q91_0013); urease subunit gamma: ureA (Q91_0012).
* P1,P4-Bis(5'-adenosyl)tetraphosphate => ADP. P1,P4-Bis(5'-adenosyl)tetraphosphate + H2O <=> 2 ADP (R00125, EC 3.6.1.41). Catalysed by bis(5'-nucleosyl)-tetraphosphatase (symmetrical): Q91_1877.
* ATP => AMP. ATP + H2O <=> AMP + Diphosphate (R00087, EC 3.6.1.9). Catalysed by nucleoside triphosphate diphosphatase: mazG (Q91_1352).
* ATP => 3',5'-Cyclic AMP. ATP <=> 3',5'-Cyclic AMP + Diphosphate (R00089, EC 4.6.1.1). Catalysed by adenylate cyclase, class 1: cyaA (Q91_2078).
* 3',5'-Cyclic AMP => AMP. 3',5'-Cyclic AMP + H2O <=> AMP (R00191, EC 3.1.4.53). Catalysed by 3',5'-cyclic-AMP phosphodiesterase: cpdA (Q91_0277).
* Guanine => GMP. GMP + Diphosphate <=> Guanine + 5-Phospho-alpha-D-ribose 1-diphosphate (R01229, EC 2.4.2.8). Catalysed by hypoxanthine phosphoribosyltransferase: Q91_0833.
* dGTP => dGMP. dGTP + H2O <=> dGMP + Diphosphate (R01855, EC 3.6.1.-). Catalysed by XTP/dITP diphosphohydrolase: Q91_1837.
* dGMP <=> Deoxyguanosine. dGMP + H2O <=> Deoxyguanosine + Orthophosphate (R01968, EC 3.1.3.5). Catalysed by 5'-nucleotidase: Q91_1520; 5'/3'-nucleotidase: surE.
* dGMP <=> dGDP. ATP + dGMP <=> ADP + dGDP (R02090, EC 2.7.4.8). Catalysed by guanylate kinase: gmk.
* N6-Succino-2-amino-2'-deoxyadenylate => dZMP. N6-Succino-2-amino-2'-deoxyadenylate <=> dZMP + Fumarate (R12851, EC 4.3.2.2). Catalysed by adenylosuccinate lyase: Q91_1171.
* dZMP => dZDP. dZMP + ATP <=> dZDP + ADP (R12852, EC 2.7.4.8). Catalysed by guanylate kinase: gmk.
* dZDP => dZTP. dZDP + ATP <=> dZTP + ADP (R12853, EC 2.7.4.6). Catalysed by nucleoside-diphosphate kinase: ndk.
* GTP => GMP. GTP + H2O <=> GMP + Diphosphate (R00426, EC 3.6.1.9). Catalysed by nucleoside triphosphate diphosphatase: mazG.
* GTP => Guanosine 3'-diphosphate 5'-triphosphate. ATP + GTP <=> AMP + Guanosine 3'-diphosphate 5'-triphosphate (R00429, EC 2.7.6.5). Catalysed by GTP diphosphokinase / guanosine-3',5'-bis(diphosphate) 3'-diphosphatase: spoT (Q91_1831).
* Guanosine 3'-diphosphate 5'-triphosphate <=> Guanosine 3',5'-bis(diphosphate). Guanosine 3'-diphosphate 5'-triphosphate + H2O <=> Guanosine 3',5'-bis(diphosphate) + Orthophosphate (R03409, EC 3.6.1.11, 3.6.1.40). Catalysed by exopolyphosphatase / guanosine-5'-triphosphate,3'-diphosphate pyrophosphatase: Q91_1602.
* Guanosine 3',5'-bis(diphosphate) <=> GDP. Guanosine 3',5'-bis(diphosphate) + H2O <=> GDP + Diphosphate (R00336, EC 3.1.7.2). Catalysed by GTP diphosphokinase / guanosine-3',5'-bis(diphosphate) 3'-diphosphatase: spoT.
* GTP => 3',5'-Cyclic GMP. GTP <=> 3',5'-Cyclic GMP + Diphosphate (R00434, EC 4.6.1.1). Catalysed by adenylate cyclase, class 1: cyaA.
* IDP <=> ITP. ATP + IDP <=> ADP + ITP (R00722, EC 2.7.4.6). Catalysed by nucleoside-diphosphate kinase: ndk.
* ITP => IMP. ITP + H2O <=> IMP + Diphosphate (R00720, EC 3.6.1.66). Catalysed by XTP/dITP diphosphohydrolase: Q91_1837; nucleoside triphosphate diphosphatase: mazG.
* alpha-D-Ribose 1-phosphate <=> D-Ribose 5-phosphate (R01057, EC 5.4.2.2). Catalysed by phosphomannomutase / phosphoglucomutase: Q91_1911.
* XTP => Xanthosine 5'-phosphate. XTP + H2O <=> Xanthosine 5'-phosphate + Diphosphate (R02720, EC 3.6.1.66). Catalysed by XTP/dITP diphosphohydrolase: Q91_1837.
* dIDP <=> dITP. ATP + dIDP <=> ADP + dITP (R03530, EC 2.7.4.6). Catalysed by nucleoside-diphosphate kinase: ndk.
* dITP => 2'-Deoxyinosine 5'-phosphate. dITP + H2O <=> 2'-Deoxyinosine 5'-phosphate + Diphosphate (R03531, EC 3.6.1.66). Catalysed by XTP/dITP diphosphohydrolase: Q91_1837.
* 3'-AMP => Adenosine. 3'-AMP + H2O <=> Adenosine + Orthophosphate (R01562, EC 3.1.3.6). Catalysed by 5'/3'-nucleotidase: surE.
* Guanosine 3'-phosphate => Guanosine. Guanosine 3'-phosphate + H2O <=> Guanosine + Orthophosphate (R02148, EC 3.1.3.6). Catalysed by 5'/3'-nucleotidase: surE.
* Sulfate => Adenylyl sulfate. ATP + Sulfate <=> Diphosphate + Adenylyl sulfate (R00529, EC 2.7.7.4). Catalysed by sulfate adenylyltransferase subunit 1: Q91_1990; sulfate adenylyltransferase subunit 2: Q91_1991.
* Adenylyl sulfate => 3'-Phosphoadenylyl sulfate. ATP + Adenylyl sulfate <=> ADP + 3'-Phosphoadenylyl sulfate (R00509, EC 2.7.1.25). Catalysed by adenylylsulfate kinase: Q91_1988, Q91_1989.

Name of this pathway: Purine metabolism - Cycloclasticus sp. P1
KEGG pathway cyq00230
Class: Metabolism > Nucleotide metabolism

Modules complete in this genome
* Adenine ribonucleotide biosynthesis, IMP => ADP,ATP (M00049)
* Guanine ribonucleotide biosynthesis, IMP => GDP,GTP (M00050)
* Deoxyribonucleotide biosynthesis, ADP/GDP/CDP/UDP => dATP/dGTP/dCTP/dUTP (M00053)
* PRPP biosynthesis, ribose-5P => PRPP (M00005)
